Organism: Zymoseptoria tritici ST99CH_3D7. Proteins placed by automatic annotation (unreviewed entries).

Sub-pathway: 2-dehydro-3-deoxy-D-gluconate from pectin
Step 1 of 5: pectinesterase (EC 3.1.1.11). Genes: ZT3D7_G1567 (A0A1X7RGT7)
  [(1->4)-alpha-D-galacturonosyl methyl ester](n) + n H2O = [(1->4)-alpha-D-galacturonosyl](n) + n methanol + n H(+) [RHEA:22380]

Pathway: pectin degradation (glycan metabolism) in Zymoseptoria tritici ST99CH_3D7.
